Organism: Neokomagataea tanensis AH13 NBRC 106556, genome GCF_006542335.1 (Alphaproteobacteria); 20 of 21 orthologous groups of one pathway present.

- RpsA, Ribosomal protein S1 (COG0539): D5366_RS01975 (WP_141492071.1, 570 aa)
- RpsB, Ribosomal protein S2 (COG0052): D5366_RS00395 (WP_141491815.1, 262 aa)
- RpsC, Ribosomal protein S3 (COG0092): D5366_RS01745 (WP_068169746.1, 225 aa)
- RpsD, Ribosomal protein S4 or related protein (COG0522): D5366_RS07020 (WP_141492868.1, 205 aa)
- RpsE, Ribosomal protein S5 (COG0098): D5366_RS01690 (WP_141492028.1, 190 aa)
- RpsF, Ribosomal protein S6 (COG0360): D5366_RS01160 (WP_141491940.1, 154 aa)
- RpsG, Ribosomal protein S7 (COG0049): D5366_RS01790 (WP_141492041.1, 158 aa)
- RpsH, Ribosomal protein S8 (COG0096): D5366_RS01705 (WP_068169766.1, 132 aa)
- RpsI, Ribosomal protein S9 (COG0103): D5366_RS08740 (WP_141493144.1, 163 aa)
- RpsJ, Ribosomal protein S10 (COG0051): D5366_RS01780 (WP_007282720.1, 102 aa)
- RpsK, Ribosomal protein S11 (COG0100): D5366_RS01660 (WP_007282744.1, 130 aa)
- RpsL, Ribosomal protein S12 (COG0048): D5366_RS01795 (WP_010502158.1, 123 aa)
- RpsM, Ribosomal protein S13 (COG0099): D5366_RS01665 (WP_141492024.1, 125 aa)
- RpsN, Ribosomal protein S14 (COG0199): D5366_RS01710 (WP_141492031.1, 101 aa)
- RpsO, Ribosomal protein S15P/S13E (COG0184): D5366_RS07660 (WP_141492971.1, 89 aa)
- RpsP, Ribosomal protein S16 (COG0228): D5366_RS01490 (WP_141491996.1, 116 aa)
- RpsQ, Ribosomal protein S17 (COG0186): D5366_RS01730 (WP_141492034.1, 89 aa)
- RpsR, Ribosomal protein S18 (COG0238): D5366_RS01155 (WP_141491939.1, 93 aa)
- RpsS, Ribosomal protein S19 (COG0185): D5366_RS01755 (WP_011251962.1, 92 aa)
- RpsT, Ribosomal protein S20 (COG0268): D5366_RS11280 (WP_141493721.1, 89 aa)
Not found in this genome: RpsU (COG0828)

Pathway or system: Ribosome 30S subunit.
